A KEGG organism pathway
Organism: Rhodobacterales bacterium HKCCA1288 (Prokaryotes > Bacteria > Alphaproteobacteria > unclassified Rhodobacterales)
Genes are placed on KEGG's reference pathway by orthology. The organism may not use every step.

[Reactions]
* Succinate + Quinone => Fumarate + Hydroquinone. Quinone + Succinate <=> Hydroquinone + Fumarate (R02164, EC 1.3.5.1). Catalysed by succinate dehydrogenase flavoprotein subunit: I3V23_06880; succinate dehydrogenase iron-sulfur subunit: I3V23_06895; succinate dehydrogenase cytochrome b subunit: sdhC (I3V23_06870); succinate dehydrogenase membrane anchor subunit: sdhD (I3V23_06875).
* Ubiquinone + NADH + H+ => Ubiquinol + NAD+. Ubiquinone + NADH + H+ + 4 H+ <=> Ubiquinol + NAD+ + 4 H+ (R11945, EC 7.1.1.2). Catalysed by NADH-quinone oxidoreductase subunit A: I3V23_05005; NADH-quinone oxidoreductase subunit B: I3V23_05000; NADH-quinone oxidoreductase subunit C: I3V23_04995; NADH-quinone oxidoreductase subunit D: I3V23_04990; NADH-quinone oxidoreductase subunit E: nuoE (I3V23_04985); NADH-quinone oxidoreductase subunit F: nuoF (I3V23_04970); NADH-quinone oxidoreductase subunit G: I3V23_04960; NADH-quinone oxidoreductase subunit H: nuoH (I3V23_04950); NADH-quinone oxidoreductase subunit I: nuoI (I3V23_04945); NADH-quinone oxidoreductase subunit J: I3V23_04935; NADH-quinone oxidoreductase subunit K: nuoK (I3V23_04930); NADH-quinone oxidoreductase subunit L: nuoL (I3V23_04925); NADH-quinone oxidoreductase subunit M: I3V23_04920; NADH-quinone oxidoreductase subunit N: nuoN (I3V23_04915).

[Other genes on the map]
* petA (I3V23_08675): ubiquinol-cytochrome c reductase iron-sulfur subunit [K00411; EC 7.1.1.8]
* I3V23_08670: cytochrome b N-terminal domain-containing protein [K00412]
* I3V23_08665: cytochrome c1 [K00413]
* I3V23_00475: protoheme IX farnesyltransferase [K02257; EC 2.5.1.141]
* I3V23_00490: cytochrome c oxidase subunit 3 [K02276; EC 7.1.1.9]
* ctaD (I3V23_00285): cytochrome c oxidase subunit I [K02274; EC 7.1.1.9]
* coxB (I3V23_00470): cytochrome c oxidase subunit II [K02275; EC 7.1.1.9]
* I3V23_00485: cytochrome c oxidase assembly protein [K02258]
* I3V23_03290: COX15/CtaA family protein [K02259; EC 1.17.99.9]
* ccoN (I3V23_07160): cytochrome-c oxidase, cbb3-type subunit I [K00404; EC 7.1.1.9]
* ccoO (I3V23_07155): cytochrome-c oxidase, cbb3-type subunit II [K00405]
* I3V23_07150: cbb3-type cytochrome c oxidase subunit 3 [K00407]
* ccoP (I3V23_07145): cytochrome-c oxidase, cbb3-type subunit III [K00406]
* I3V23_10865: cytochrome ubiquinol oxidase subunit I [K00425; EC 7.1.1.7]
* I3V23_10870: cytochrome d ubiquinol oxidase subunit II [K00426; EC 7.1.1.7]
* I3V23_02440: c-type cytochrome [K08738]
* I3V23_07205: cytochrome c family protein [K08738]
* I3V23_09540: c-type cytochrome [K08738]
* I3V23_06030: F0F1 ATP synthase subunit alpha [K02111; EC 7.1.2.2, 7.2.2.1]
* atpD (I3V23_06020): F0F1 ATP synthase subunit beta [K02112; EC 7.1.2.2, 7.2.2.1]
* I3V23_06025: F0F1 ATP synthase subunit gamma [K02115]
* I3V23_06035: F0F1 ATP synthase subunit delta [K02113]
* I3V23_06015: F0F1 ATP synthase subunit epsilon [K02114]
* I3V23_07050: F0F1 ATP synthase subunit A [K02108]
* I3V23_07035: ATP F0F1 synthase subunit B [K02109]
* I3V23_07040: F0F1 ATP synthase subunit B' [K02109]
* I3V23_07045: F0F1 ATP synthase subunit C [K02110]
* I3V23_05975: manganese-dependent inorganic pyrophosphatase [K15986; EC 3.6.1.1]
* I3V23_05835: RNA degradosome polyphosphate kinase [K00937; EC 2.7.4.1]
* ppk2 (I3V23_02950): polyphosphate kinase 2 [K22468; EC 2.7.4.34]

This pathway is Oxidative phosphorylation - Rhodobacterales bacterium HKCCA1288.
KEGG pathway rbx00190
Class: Metabolism > Energy metabolism

[Modules complete in this genome]
* Cytochrome c oxidase, cbb3-type (M00156)
* NADH:quinone oxidoreductase, prokaryotes (M00144)
* Succinate dehydrogenase, prokaryotes (M00149)
* Cytochrome bc1 complex respiratory unit (M00151)
* Cytochrome c oxidase, prokaryotes (M00155)
* F-type ATPase, prokaryotes and chloroplasts (M00157)
